Sphingolipid metabolism in Aspergillus heteromorphus CBS 117.55

Class: Lipid metabolism. Proteins placed by automatic annotation (unreviewed entries).

Other members. Genes: BO70DRAFT_401383 (A0A317UUR4), BO70DRAFT_384412 (A0A317WWN8)
